EMBL GEMs Algoriphagus alkaliphilus DSM 22703: Transport, Inner Membrane
Organism: Algoriphagus alkaliphilus DSM 22703
106 reactions and 33 genes.
The model file names no subsystems; reactions are grouped by the subsystem or pathway that their identifiers have in BiGG, VMH, KEGG or MetaCyc, so a group may be only a fragment of its pathway.

- 1,2-Diacyl-sn-glycerol (dioctadecanoyl, n-C18:0) [periplasm] -> 1,2-Diacyl-sn-glycerol (dioctadecanoyl, n-C18:0) [cytosol]. 1,2 diacylglycerol transport via flipping (periplasm to cytoplasm, n-C18:0), no gene assigned.
- 1,2-Diacyl-sn-glycerol (dioctadec-11-enoyl, n-C18:1) [periplasm] -> 1,2-Diacyl-sn-glycerol (dioctadec-11-enoyl, n-C18:1) [cytosol]. 1,2 diacylglycerol transport via flipping (periplasm to cytoplasm, n-C18:1), no gene assigned.
- ATP [cytosol] + H2O [cytosol] + 1,4-alpha-D-glucan [periplasm] -> 1,4-alpha-D-glucan [cytosol] + ADP [cytosol] + H+ [cytosol] + Phosphate [cytosol]. 1,4-alpha-D-glucan transport via ABC system (periplasm), no gene assigned.
- 2-Acyl-sn-glycero-3-phosphoethanolamine (n-C18:0) [periplasm] -> 2-Acyl-sn-glycero-3-phosphoethanolamine (n-C18:0) [cytosol]. 2-Acyl-sn-glycero-3-phosphoethanolamine (n-C18:0) transporter via facilitated diffusion (periplasm), no gene assigned.
- 2-Acyl-sn-glycero-3-phosphoglycerol (n-C18:0) [periplasm] -> 2-Acyl-sn-glycero-3-phosphoglycerol (n-C18:0) [cytosol]. 2-Acyl-sn-glycero-3-phosphoglycerol (n-C18:0) transporter via facilitated diffusion (periplasm), no gene assigned.
- 2-Acyl-sn-glycero-3-phosphoglycerol (n-C18:1) [periplasm] -> 2-Acyl-sn-glycero-3-phosphoglycerol (n-C18:1) [cytosol]. 2-Acyl-sn-glycero-3-phosphoglycerol (n-C18:1) transporter via facilitated diffusion (periplasm), no gene assigned.
- H+ [periplasm] + 3,4-Dihydroxybenzoate [periplasm] <-> H+ [cytosol] + 3,4-Dihydroxybenzoate [cytosol]. 3,4DHBZ1t LPAREN pp RPAREN, no gene assigned.
- H+ [periplasm] + 3-Methylbutanoic acid [periplasm] -> H+ [cytosol] + 3-Methylbutanoic acid [cytosol]. H+/Isovalerate symport (periplasm), encoded by WP_092732674.1.
- Sodium [periplasm] + 3-Methylbutanoic acid [periplasm] -> Sodium [cytosol] + 3-Methylbutanoic acid [cytosol]. Na+/Isovalerate symport (periplasm), encoded by WP_092732674.1.
- H+ [periplasm] + 3-Oxoadipate [periplasm] <-> H+ [cytosol] + 3-Oxoadipate [cytosol]. 3OXOADPt LPAREN pp RPAREN, no gene assigned.
- H+ [periplasm] + 4-Hydroxyphenylacetate [periplasm] -> H+ [cytosol] + 4-Hydroxyphenylacetate [cytosol]. 4 hydroxyphenylacetate transport in via proton symport periplasm, no gene assigned.
- 5-Dehydro-D-gluconate [periplasm] + H+ [periplasm] <-> 5-Dehydro-D-gluconate [cytosol] + H+ [cytosol]. 5-Dehydro-D-gluconate transport via proton symport, reversible (periplasm), encoded by WP_092731858.1.
- Acetate [periplasm] + H+ [periplasm] <-> Acetate [cytosol] + H+ [cytosol]. Acetate reversible transport via proton symport (periplasm), encoded by WP_092729559.1 or WP_092732674.1.
- Acetate [periplasm] + Sodium [periplasm] <-> Acetate [cytosol] + Sodium [cytosol]. Na+/Acetate symport (periplasm), encoded by WP_092732674.1.
- ATP [cytosol] + H2O [cytosol] + D-Alanyl-D-alanine [periplasm] -> ADP [cytosol] + D-Alanyl-D-alanine [cytosol] + H+ [cytosol] + Phosphate [cytosol]. D-alanyl-D-alanine (DalaDala) transport via ABC system (periplasm), no gene assigned.
- Arsenite [cytosol] + Sodium [periplasm] -> Sodium [cytosol] + Arsenite [periplasm]. Arsenite transporter via sodium antiport (periplasm), encoded by WP_092732497.1.
- L-Aspartate [periplasm] + 2 H+ [periplasm] -> L-Aspartate [cytosol] + 2 H+ [cytosol]. Aspartate transport via proton symport (2 H) (periplasm), encoded by WP_092729559.1.
- L-Aspartate [periplasm] + H+ [periplasm] -> L-Aspartate [cytosol] + H+ [cytosol]. L-aspartate transport in via proton symport (periplasm), encoded by WP_092729008.1.
- Butyrate (n-C4:0) [periplasm] + H+ [periplasm] <-> Butyrate (n-C4:0) [cytosol] + H+ [cytosol]. Butyrate transport via proton symport, reversible (periplasm), encoded by WP_092732674.1.
- Butyrate (n-C4:0) [periplasm] + Sodium [periplasm] -> Butyrate (n-C4:0) [cytosol] + Sodium [cytosol]. Butyrate transport via sodium symport (periplasm), encoded by WP_092732674.1.
- H+ [periplasm] + Benzoate [periplasm] -> H+ [cytosol] + Benzoate [cytosol]. Benzoate transport in via proton symport (periplasm), encoded by WP_092729559.1.
- ATP [cytosol] + H2O [cytosol] + Calcium [periplasm] -> ADP [cytosol] + Calcium [cytosol] + H+ [cytosol] + Phosphate [cytosol]. Calcium transport via ABC system (periplasm) (EC 3.6.3.8), encoded by WP_092735171.1.
- Cadmium [cytosol] + H+ [periplasm] + Potassium [periplasm] -> H+ [cytosol] + Potassium [cytosol] + Cadmium [periplasm]. Cadmium (Cd+2) transport out via proton antiport (periplasm), encoded by WP_092729875.1 and WP_092729876.1 and WP_092729877.1 and WP_092733999.1.
- Citrate [periplasm] + H+ [periplasm] -> Citrate [cytosol] + H+ [cytosol]. CITt kt, encoded by WP_092729939.1.
- CO2 [periplasm] <-> CO2 [cytosol]. CO2 transporter via diffusion (periplasm), spontaneous (no gene).
- Co2+ [cytosol] + H+ [periplasm] + Potassium [periplasm] -> H+ [cytosol] + Potassium [cytosol] + Co2+ [periplasm]. Cobalt transport out via proton antiporter (periplasm), encoded by WP_092729875.1 and WP_092729876.1 and WP_092729877.1 and WP_092733999.1.
- L-Cysteine [cytosol] -> L-Cysteine [periplasm]. L-cysteine export via facilitated transport, encoded by WP_092729098.1.
- H+ [periplasm] + D Arabinose [cytosol] -> H+ [cytosol] + D Arabinose [periplasm]. D-arabinose transport via proton antiport (periplasm), encoded by WP_092732628.1.
- Ethanol [periplasm] <-> Ethanol [cytosol]. Ethanol reversible transport via diffusion (periplasm), spontaneous (no gene).
- ATP [cytosol] + Coenzyme A [cytosol] + H+ [periplasm] + Isobutyrate [periplasm] -> AMP [cytosol] + H+ [cytosol] + Diphosphate [cytosol] + Isobutyryl-CoA [cytosol]. Fatty-acid--CoA ligase (isobutanoate transport via vectoral Co-A coupling), no gene assigned.
- GTP [cytosol] + H2O [cytosol] + Fe3+ [periplasm] -> Fe3+ [cytosol] + GDP [cytosol] + H+ [cytosol] + Phosphate [cytosol]. Iron (III) transport via ABC system (GTP) (periplasm), encoded by WP_092730216.1.
- ATP [cytosol] + Enterochelin [cytosol] + H2O [cytosol] -> ADP [cytosol] + H+ [cytosol] + Phosphate [cytosol] + Enterochelin [periplasm]. Enterochelin transport2 via ABC system periplasm, encoded by WP_092728661.1.
- L-Fucose [periplasm] + H+ [periplasm] <-> L-Fucose [cytosol] + H+ [cytosol]. L-fucose transport via proton symport (periplasm), encoded by WP_092729405.1.
- Fumarate [periplasm] + 2 H+ [periplasm] -> Fumarate [cytosol] + 2 H+ [cytosol]. Fumarate transport via proton symport (2 H) (periplasm), encoded by WP_092729559.1.
- ATP [cytosol] + H2O [cytosol] + Sn-Glycero-3-phosphoethanolamine [periplasm] -> ADP [cytosol] + Sn-Glycero-3-phosphoethanolamine [cytosol] + H+ [cytosol] + Phosphate [cytosol]. Sn-glycerol-3-phosphoethanolamine transport via ABC system (periplasm), no gene assigned.
- ATP [cytosol] + H2O [cytosol] + Glycerophosphoglycerol [periplasm] -> ADP [cytosol] + Glycerophosphoglycerol [cytosol] + H+ [cytosol] + Phosphate [cytosol]. Sn-glycerol-3-phosphoglycerol transport via ABC system (periplasm), no gene assigned.
- D-Galacturonate [periplasm] + H+ [periplasm] <-> D-Galacturonate [cytosol] + H+ [cytosol]. D-galacturonate transport via proton symport, reversible (periplasm), no gene assigned.
- D-Gluconate [periplasm] + H+ [periplasm] <-> D-Gluconate [cytosol] + H+ [cytosol]. D-gluconate transport via proton symport, reversible (periplasm), encoded by WP_092730560.1 or WP_092731858.1.
- D-Glucose [periplasm] + H+ [periplasm] -> D-Glucose [cytosol] + H+ [cytosol]. D-glucose transport in via proton symport (periplasm), encoded by WP_092728730.1.
- L-Glutamate [periplasm] + H+ [periplasm] <-> L-Glutamate [cytosol] + H+ [cytosol]. L-glutamate transport via proton symport, reversible (periplasm), encoded by WP_092729008.1.
- Phosphate [cytosol] + Glycerol 3-phosphate [periplasm] -> Glycerol 3-phosphate [cytosol] + Phosphate [periplasm]. Glycerol-3-phosphate : phosphate antiporter (periplasm), no gene assigned.
- Glycolate [periplasm] + H+ [periplasm] <-> Glycolate [cytosol] + H+ [cytosol]. Glycolate transport via proton symport, reversible (periplasm), encoded by WP_092733319.1.
- Glycerol [cytosol] <-> Glycerol [periplasm]. Glycerol transport via channel (periplasm), spontaneous (no gene).
- H2O [periplasm] <-> H2O [cytosol]. H2O transport via diffusion (periplasm), spontaneous (no gene).
- H+ [periplasm] + Hexanoate (n-C6:0) [periplasm] <-> H+ [cytosol] + Hexanoate (n-C6:0) [cytosol]. Hexanoate transport via proton symport, reversible (periplasm), no gene assigned.
- H+ [periplasm] + Isocitrate [periplasm] <-> H+ [cytosol] + Isocitrate [cytosol]. ICITt kt, encoded by WP_092729939.1.
- H+ [periplasm] + L-Idonate [periplasm] <-> H+ [cytosol] + L-Idonate [cytosol]. L-idonate transport via proton symport, reversible (periplasm) (EC 3.6.3), encoded by WP_092731858.1.
- Myo-Inositol [periplasm] + Sodium [periplasm] -> Myo-Inositol [cytosol] + Sodium [cytosol]. Na+/myo-inositol symporter (periplasm), encoded by WP_092728340.1.
- ATP [cytosol] + H2O [cytosol] + KDO(2)-lipid IV(A) [cytosol] -> ADP [cytosol] + H+ [cytosol] + Phosphate [cytosol] + KDO(2)-lipid IV(A) [periplasm]. KDO(2)-lipid IV A transport via ABC system (periplasm), encoded by WP_092732934.1 or WP_092733410.1.
- L-alanine-D-glutamate [periplasm] + H+ [periplasm] -> L-alanine-D-glutamate [cytosol] + H+ [cytosol]. L-alanyl-D-glutamate transport in via proton symport (periplasm), encoded by WP_092729834.1.
- L-alanine-L-glutamate [periplasm] + H+ [periplasm] -> L-alanine-L-glutamate [cytosol] + H+ [cytosol]. L-alanyl-L-glutamate transport in via proton symport (periplasm), encoded by WP_092729834.1.
- H+ [periplasm] + L-Lactate [periplasm] <-> H+ [cytosol] + L-Lactate [cytosol]. L-lactate reversible transport via proton symport (periplasm), encoded by WP_092733319.1.
- 2 H+ [periplasm] + L-Malate [periplasm] -> 2 H+ [cytosol] + L-Malate [cytosol]. Malate transport via proton symport (2 H) (periplasm), encoded by WP_092729559.1.
- H+ [periplasm] + Melibiose [periplasm] -> H+ [cytosol] + Melibiose [cytosol]. Melibiose transport in via symport (periplasm), no gene assigned.
- Methanol [periplasm] <-> Methanol [cytosol]. Methanol reversible transport via diffusion (periplasm), spontaneous (no gene).
- Nickel [cytosol] + H+ [periplasm] + Potassium [periplasm] -> H+ [cytosol] + Potassium [cytosol] + Nickel [periplasm]. Nickel transport out via antiport (periplasm), encoded by WP_092729875.1 and WP_092729876.1 and WP_092729877.1 and WP_092733999.1.
- H+ [periplasm] + Nitrate [periplasm] -> H+ [cytosol] + Nitrate [cytosol]. Nitrate transport in via proton symport (periplasm), encoded by WP_092728500.1.
- Formate [cytosol] + Oxalate [periplasm] <-> Oxalate [cytosol] + Formate [periplasm]. Oxalate:Formate antiporter (periplasm), no gene assigned.
- ATP [cytosol] + H2O [cytosol] + 1,2-didodecanoyl-sn-glycerol 3-phosphate [cytosol] -> ADP [cytosol] + H+ [cytosol] + Phosphate [cytosol] + 1,2-didodecanoyl-sn-glycerol 3-phosphate [periplasm]. Phosphatidate transport via ABC system (n-C12:0, periplasm), encoded by WP_092732934.1 or WP_092733410.1.
- ATP [cytosol] + H2O [cytosol] + 1,2-ditetradecanoyl-sn-glycerol 3-phosphate [cytosol] -> ADP [cytosol] + H+ [cytosol] + Phosphate [cytosol] + 1,2-ditetradecanoyl-sn-glycerol 3-phosphate [periplasm]. Phosphatidate transport via ABC system (n-C14:0, periplasm), encoded by WP_092732934.1 or WP_092733410.1.
- ATP [cytosol] + H2O [cytosol] + 1,2-ditetradec-7-enoyl-sn-glycerol 3-phosphate [cytosol] -> ADP [cytosol] + H+ [cytosol] + Phosphate [cytosol] + 1,2-ditetradec-7-enoyl-sn-glycerol 3-phosphate [periplasm]. Phosphatidate transport via ABC system (n-C14:1, periplasm), encoded by WP_092732934.1 or WP_092733410.1.
- ATP [cytosol] + H2O [cytosol] + 1,2-dihexadecanoyl-sn-glycerol 3-phosphate [cytosol] -> ADP [cytosol] + H+ [cytosol] + Phosphate [cytosol] + 1,2-dihexadecanoyl-sn-glycerol 3-phosphate [periplasm]. Phosphatidate transport via ABC system (n-C16:0, periplasm), encoded by WP_092732934.1 or WP_092733410.1.
- ATP [cytosol] + H2O [cytosol] + 1,2-dihexadec-9-enoyl-sn-glycerol 3-phosphate [cytosol] -> ADP [cytosol] + H+ [cytosol] + Phosphate [cytosol] + 1,2-dihexadec-9-enoyl-sn-glycerol 3-phosphate [periplasm]. Phosphatidate transport via ABC system (n-C16:1, periplasm), encoded by WP_092732934.1 or WP_092733410.1.
- ATP [cytosol] + H2O [cytosol] + 1,2-dioctadecanoyl-sn-glycerol 3-phosphate [cytosol] -> ADP [cytosol] + H+ [cytosol] + Phosphate [cytosol] + 1,2-dioctadecanoyl-sn-glycerol 3-phosphate [periplasm]. Phosphatidate transport via ABC system (n-C18:0, periplasm), encoded by WP_092732934.1 or WP_092733410.1.
- ATP [cytosol] + H2O [cytosol] + 1,2-dioctadec-11-enoyl-sn-glycerol 3-phosphate [cytosol] -> ADP [cytosol] + H+ [cytosol] + Phosphate [cytosol] + 1,2-dioctadec-11-enoyl-sn-glycerol 3-phosphate [periplasm]. Phosphatidate transport via ABC system (n-C18:1, periplasm), encoded by WP_092732934.1 or WP_092733410.1.
- Sodium [periplasm] + Phenylacetic acid [periplasm] <-> Sodium [cytosol] + Phenylacetic acid [cytosol]. Phenylacetic acid transport via sodium symport MSF, no gene assigned.
- ATP [cytosol] + H2O [cytosol] + Phosphatidylethanolamine (didodecanoyl, n-C12:0) [cytosol] -> ADP [cytosol] + H+ [cytosol] + Phosphate [cytosol] + Phosphatidylethanolamine (didodecanoyl, n-C12:0) [periplasm]. Phosphatidylethanolamine transport via ABC system (n-C12:0, periplasm), encoded by WP_092732934.1 or WP_092733410.1.
- ATP [cytosol] + H2O [cytosol] + Phosphatidylethanolamine (ditetradecanoyl, n-C14:0) [cytosol] -> ADP [cytosol] + H+ [cytosol] + Phosphate [cytosol] + Phosphatidylethanolamine (ditetradecanoyl, n-C14:0) [periplasm]. Phosphatidylethanolamine transport via ABC system (n-C14:0, periplasm), encoded by WP_092732934.1 or WP_092733410.1.
- ATP [cytosol] + H2O [cytosol] + Phosphatidylethanolamine (ditetradec-7-enoyl, n-C14:1) [cytosol] -> ADP [cytosol] + H+ [cytosol] + Phosphate [cytosol] + Phosphatidylethanolamine (ditetradec-7-enoyl, n-C14:1) [periplasm]. Phosphatidylethanolamine transport via ABC system (n-C14:1, periplasm), encoded by WP_092732934.1 or WP_092733410.1.
- ATP [cytosol] + H2O [cytosol] + Phosphatidylethanolamine (dihexadecanoyl, n-C16:0) [cytosol] -> ADP [cytosol] + H+ [cytosol] + Phosphate [cytosol] + Phosphatidylethanolamine (dihexadecanoyl, n-C16:0) [periplasm]. Phosphatidylethanolamine transport via ABC system (n-C16:0, periplasm), encoded by WP_092732934.1 or WP_092733410.1.
- ATP [cytosol] + H2O [cytosol] + Phosphatidylethanolamine (dihexadec-9enoyl, n-C16:1) [cytosol] -> ADP [cytosol] + H+ [cytosol] + Phosphate [cytosol] + Phosphatidylethanolamine (dihexadec-9enoyl, n-C16:1) [periplasm]. Phosphatidylethanolamine transport via ABC system (n-C16:1, periplasm), encoded by WP_092732934.1 or WP_092733410.1.
- ATP [cytosol] + H2O [cytosol] + Phosphatidylethanolamine (dioctadecanoyl, n-C18:0) [cytosol] -> ADP [cytosol] + H+ [cytosol] + Phosphate [cytosol] + Phosphatidylethanolamine (dioctadecanoyl, n-C18:0) [periplasm]. Phosphatidylethanolamine transport via ABC system (n-C18:0, periplasm), encoded by WP_092732934.1 or WP_092733410.1.
- ATP [cytosol] + H2O [cytosol] + Phosphatidylethanolamine (dioctadec-11-enoyl, n-C18:1) [cytosol] -> ADP [cytosol] + H+ [cytosol] + Phosphate [cytosol] + Phosphatidylethanolamine (dioctadec-11-enoyl, n-C18:1) [periplasm]. Phosphatidylethanolamine transport via ABC system (n-C18:1, periplasm), encoded by WP_092732934.1 or WP_092733410.1.
- ATP [cytosol] + H2O [cytosol] + Phosphatidylglycerol (didodecanoyl, n-C12:0) [cytosol] -> ADP [cytosol] + H+ [cytosol] + Phosphate [cytosol] + Phosphatidylglycerol (didodecanoyl, n-C12:0) [periplasm]. Phosphatidylglycerol transport via ABC system (n-C12:0, periplasm), encoded by WP_092732934.1 or WP_092733410.1.
- ATP [cytosol] + H2O [cytosol] + Phosphatidylglycerol (ditetradecanoyl, n-C14:0) [cytosol] -> ADP [cytosol] + H+ [cytosol] + Phosphate [cytosol] + Phosphatidylglycerol (ditetradecanoyl, n-C14:0) [periplasm]. Phosphatidylglycerol transport via ABC system (n-C14:0, periplasm), encoded by WP_092732934.1 or WP_092733410.1.
- ATP [cytosol] + H2O [cytosol] + Phosphatidylglycerol (ditetradec-7-enoyl, n-C14:1) [cytosol] -> ADP [cytosol] + H+ [cytosol] + Phosphate [cytosol] + Phosphatidylglycerol (ditetradec-7-enoyl, n-C14:1) [periplasm]. Phosphatidylglycerol transport via ABC system (n-C14:1, periplasm), encoded by WP_092732934.1 or WP_092733410.1.
- ATP [cytosol] + H2O [cytosol] + Phosphatidylglycerol (dihexadecanoyl, n-C16:0) [cytosol] -> ADP [cytosol] + H+ [cytosol] + Phosphate [cytosol] + Phosphatidylglycerol (dihexadecanoyl, n-C16:0) [periplasm]. Phosphatidylglycerol transport via ABC system (n-C16:0, periplasm), encoded by WP_092732934.1 or WP_092733410.1.
- ATP [cytosol] + H2O [cytosol] + Phosphatidylglycerol (dihexadec-9-enoyl, n-C16:1) [cytosol] -> ADP [cytosol] + H+ [cytosol] + Phosphate [cytosol] + Phosphatidylglycerol (dihexadec-9-enoyl, n-C16:1) [periplasm]. Phosphatidylglycerol transport via ABC system (n-C16:1, periplasm), encoded by WP_092732934.1 or WP_092733410.1.
- ATP [cytosol] + H2O [cytosol] + Phosphatidylglycerol (dioctadecanoyl, n-C18:0) [cytosol] -> ADP [cytosol] + H+ [cytosol] + Phosphate [cytosol] + Phosphatidylglycerol (dioctadecanoyl, n-C18:0) [periplasm]. Phosphatidylglycerol transport via ABC system (n-C18:0, periplasm), encoded by WP_092732934.1 or WP_092733410.1.
- ATP [cytosol] + H2O [cytosol] + Phosphatidylglycerol (dioctadec-11-enoyl, n-C18:1) [cytosol] -> ADP [cytosol] + H+ [cytosol] + Phosphate [cytosol] + Phosphatidylglycerol (dioctadec-11-enoyl, n-C18:1) [periplasm]. Phosphatidylglycerol transport via ABC system (n-C18:1, periplasm), encoded by WP_092732934.1 or WP_092733410.1.
- ATP [cytosol] + H2O [cytosol] + Phosphatidylglycerophosphate (didodecanoyl, n-C12:0) [cytosol] -> ADP [cytosol] + H+ [cytosol] + Phosphate [cytosol] + Phosphatidylglycerophosphate (didodecanoyl, n-C12:0) [periplasm]. Phosphatidylglycerophosphate transport via ABC system (n-C12:0, periplasm), encoded by WP_092732934.1 or WP_092733410.1.
- ATP [cytosol] + H2O [cytosol] + Phosphatidylglycerophosphate (ditetradecanoyl, n-C14:0) [cytosol] -> ADP [cytosol] + H+ [cytosol] + Phosphate [cytosol] + Phosphatidylglycerophosphate (ditetradecanoyl, n-C14:0) [periplasm]. Phosphatidylglycerophosphate transport via ABC system (n-C14:0, periplasm), encoded by WP_092732934.1 or WP_092733410.1.
- ATP [cytosol] + H2O [cytosol] + Phosphatidylglycerophosphate (ditetradec-7-enoyl, n-C14:1) [cytosol] -> ADP [cytosol] + H+ [cytosol] + Phosphate [cytosol] + Phosphatidylglycerophosphate (ditetradec-7-enoyl, n-C14:1) [periplasm]. Phosphatidylglycerophosphate transport via ABC system (n-C14:1, periplasm), encoded by WP_092732934.1 or WP_092733410.1.
- ATP [cytosol] + H2O [cytosol] + Phosphatidylglycerophosphate (dihexadecanoyl, n-C16:0) [cytosol] -> ADP [cytosol] + H+ [cytosol] + Phosphate [cytosol] + Phosphatidylglycerophosphate (dihexadecanoyl, n-C16:0) [periplasm]. Phosphatidylglycerophosphate transport via ABC system (n-C16:0, periplasm), encoded by WP_092732934.1 or WP_092733410.1.
- ATP [cytosol] + H2O [cytosol] + Phosphatidylglycerophosphate (dihexadec-9-enoyl, n-C16:1) [cytosol] -> ADP [cytosol] + H+ [cytosol] + Phosphate [cytosol] + Phosphatidylglycerophosphate (dihexadec-9-enoyl, n-C16:1) [periplasm]. Phosphatidylglycerophosphate transport via ABC system (n-C16:1, periplasm), encoded by WP_092732934.1 or WP_092733410.1.
- ATP [cytosol] + H2O [cytosol] + Phosphatidylglycerophosphate (dioctadecanoyl, n-C18:0) [cytosol] -> ADP [cytosol] + H+ [cytosol] + Phosphate [cytosol] + Phosphatidylglycerophosphate (dioctadecanoyl, n-C18:0) [periplasm]. Phosphatidylglycerophosphate transport via ABC system (n-C18:0, periplasm), encoded by WP_092732934.1 or WP_092733410.1.
- ATP [cytosol] + H2O [cytosol] + Phosphatidylglycerophosphate (dioctadec-11-enoyl, n-C18:1) [cytosol] -> ADP [cytosol] + H+ [cytosol] + Phosphate [cytosol] + Phosphatidylglycerophosphate (dioctadec-11-enoyl, n-C18:1) [periplasm]. Phosphatidylglycerophosphate transport via ABC system (n-C18:1, periplasm), encoded by WP_092732934.1 or WP_092733410.1.
- H2O [cytosol] + Diphosphate [cytosol] -> 2 Phosphate [cytosol] + H+ [periplasm]. Inorganic diphosphatase (one proton translocation) (periplasm) (EC 3.6.1.1), encoded by WP_092728771.1.
- H+ [periplasm] + Propionate (n-C3:0) [periplasm] -> H+ [cytosol] + Propionate (n-C3:0) [cytosol]. H+/Propionate symporter (periplasm), encoded by WP_092732674.1.
- Sodium [periplasm] + Propionate (n-C3:0) [periplasm] -> Sodium [cytosol] + Propionate (n-C3:0) [cytosol]. Na+/Propionate symporter (periplasm), encoded by WP_092732674.1.
- Sodium [periplasm] + L-Proline [periplasm] -> Sodium [cytosol] + L-Proline [cytosol]. Na+/Proline-L symporter (periplasm), encoded by WP_092728322.1.
- ATP [cytosol] + H2O [cytosol] + Putrescine [periplasm] -> ADP [cytosol] + H+ [cytosol] + Phosphate [cytosol] + Putrescine [cytosol]. Putrescine transport via ABC system (periplasm) (EC 3.6.3.31), encoded by WP_092728967.1.
- H+ [periplasm] + Pyruvate [periplasm] <-> H+ [cytosol] + Pyruvate [cytosol]. Pyruvate reversible transport via proton symport (periplasm), encoded by WP_092732674.1.
- Sodium [periplasm] + Pyruvate [periplasm] -> Sodium [cytosol] + Pyruvate [cytosol]. Pyruvate transport via sodium symport, encoded by WP_092732674.1.
- ATP [cytosol] + H2O [cytosol] + Salmochelin-S4 [cytosol] -> ADP [cytosol] + H+ [cytosol] + Phosphate [cytosol] + Salmochelin-S4 [periplasm]. Salmochelin S4 transport via ABC system periplasm, encoded by WP_092728661.1.
- ATP [cytosol] + H2O [cytosol] + Taurine [periplasm] -> ADP [cytosol] + H+ [cytosol] + Phosphate [cytosol] + Taurine [cytosol]. Taurine transport via ABC system (periplasm) (EC 3.6.3.36), no gene assigned.
- H+ [periplasm] + D-Xylose [periplasm] -> H+ [cytosol] + D-Xylose [cytosol]. D-xylose transport in via proton symport (periplasm), encoded by WP_092734485.1.
- Zinc [cytosol] + H+ [periplasm] + Potassium [periplasm] -> H+ [cytosol] + Potassium [cytosol] + Zinc [periplasm]. Zinc transport out via antiport (periplasm), encoded by WP_092729875.1 and WP_092729876.1 and WP_092729877.1 and WP_092733999.1.
- H+ [periplasm] + Arsenate [periplasm] <-> Arsenate [cytosol] + H+ [cytosol]. Arsenate reversible transport via symport (periplasm), no gene assigned.
- Arsenate [cytosol] + Sodium [periplasm] -> Sodium [cytosol] + Arsenate [periplasm]. Arsenate transporter via sodium antiport (periplasm), encoded by WP_092732497.1.
- GTP [cytosol] + H2O [cytosol] + Fe2+ [periplasm] -> Fe2+ [cytosol] + GDP [cytosol] + H+ [cytosol] + Phosphate [cytosol]. Iron (II) transport via ABC system (GTP) (periplasm), encoded by WP_092730216.1.
- Fe2+ [cytosol] + H+ [periplasm] + Potassium [periplasm] -> H+ [cytosol] + Potassium [cytosol] + Fe2+ [periplasm]. Iron(II) transport out via antiport (periplasm), encoded by WP_092729875.1 and WP_092729876.1 and WP_092729877.1 and WP_092733999.1.
- H+ [cytosol] + Indole [cytosol] -> H+ [periplasm] + Indole [periplasm]. Indole transport via proton symport, irreversible (periplasm), encoded by WP_092729626.1 or WP_092731873.1 or (WP_092729547.1 and WP_092729626.1) or (WP_092729536.1 and WP_092729547.1 and WP_092729626.1) or (WP_092729536.1 and WP_092729626.1 and WP_092731870.1).
- H+ [periplasm] + Indole [periplasm] <-> H+ [cytosol] + Indole [cytosol]. Indole transport via proton symport, reversible (periplasm), no gene assigned.
- 2 H+ [periplasm] + Succinate [periplasm] -> 2 H+ [cytosol] + Succinate [cytosol]. Succinate transport via proton symport (2 H) (periplasm), encoded by WP_092729559.1.
- Succinate [cytosol] + H+ [periplasm] -> H+ [cytosol] + Succinate [periplasm]. Succinate transport out via proton antiport (periplasm), no gene assigned.

Genes: WP_092732674.1, WP_092731858.1, WP_092729559.1, WP_092732497.1, WP_092729008.1, WP_092735171.1, WP_092729875.1, WP_092729876.1, WP_092729877.1, WP_092733999.1, WP_092729939.1, WP_092729098.1, WP_092732628.1, WP_092730216.1, WP_092728661.1, WP_092729405.1, WP_092730560.1, WP_092728730.1, WP_092733319.1, WP_092729626.1, WP_092731873.1, WP_092729547.1, WP_092729536.1, WP_092731870.1, WP_092728340.1, WP_092732934.1, WP_092733410.1, WP_092729834.1, WP_092728500.1, WP_092728771.1, WP_092728322.1, WP_092728967.1, WP_092734485.1